Ectoine biosynthesis in Mycolicibacterium chubuense NBB4

Class: Amine and polyamine biosynthesis. Proteins placed by automatic annotation (unreviewed entries).

Sub-pathway: L-ectoine from L-aspartate 4-semialdehyde
Step 1 of 3: diaminobutyrate--2-oxoglutarate transaminase (EC 2.6.1.76). Genes: Mycch_2333 (I4BIK1)
  L-2,4-diaminobutanoate + 2-oxoglutarate = L-aspartate 4-semialdehyde + L-glutamate [RHEA:11160]
Step 2 of 3: diaminobutyrate acetyltransferase (EC 2.3.1.178). Genes: ectA (Mycch_2334, I4BIK2)
  L-2,4-diaminobutanoate + acetyl-CoA = (2S)-4-acetamido-2-aminobutanoate + CoA + H(+) [RHEA:16901]
Step 3 of 3: ectoine synthase (EC 4.2.1.108). Genes: ectC (Mycch_2332, I4BIK0)
  (2S)-4-acetamido-2-aminobutanoate = L-ectoine + H2O [RHEA:17281]
